Arginine and proline metabolism in Bacteroides caccae ERR1022396
Subsystem of AGORA2 Bacteroides caccae ERR1022396, a genome-scale metabolic model of Bacteroides caccae ERR1022396, version 2.01. It holds 19 reactions and 17 genes.

- 5-Deoxyadenosine + Water -> 5-deoxyribose + Adenine in the cytosol. 5-deoxyadenosine nuclosidase, no gene assigned.
- N-acetyl-L-glutamate(2-) + ATP -> N-acetyl-L-gamma-glutamyl phosphate(3-) + ADP in the cytosol. acetylglutamate kinase (EC 2.7.2.8), encoded by ERR1022396.contigs.RAST.CDS.3204.
- N(2)-acetyl-L-ornithine + Carbamoyl phosphate -> N-Acetyl-L-citrulline + hydrogenphosphate in the cytosol. N-acetylornithine carbamoyltransferase (EC 2.1.3.9), encoded by ERR1022396.contigs.RAST.CDS.3388.
- N(2)-acetyl-L-ornithine + 2-Oxoglutarate <-> 2-acetamido-5-oxopentanoate + L-glutamate in the cytosol. acetylornithine transaminase (EC 2.6.1.11), encoded by ERR1022396.contigs.RAST.CDS.3411.
- ATP + L-glutamate -> ADP + L-Glutamate 5-phosphate in the cytosol. glutamate 5-kinase (EC 2.7.2.11), encoded by ERR1022396.contigs.RAST.CDS.3390.
- L-Glutamate 5-phosphate + proton + Nicotinamide adenine dinucleotide phosphate - reduced <-> L-Glutamate 5-semialdehyde + Nicotinamide adenine dinucleotide phosphate + hydrogenphosphate in the cytosol. Glutamate-5-semialdehyde dehydrogenase, reversible (EC 1.2.1.41), encoded by ERR1022396.contigs.RAST.CDS.3389.
- S-Adenosyl-L-methionine + proton -> S-Adenosylmethioninamine + Carbon dioxide in the cytosol. Adenosylmethionine Decarboxylase (EC 4.1.1.50), encoded by ERR1022396.contigs.RAST.CDS.2600.
- L-arginine + proton -> agmatinium(2+) + Carbon dioxide in the cytosol. arginine decarboxylase (EC 4.1.1.19), encoded by ERR1022396.contigs.RAST.CDS.3203.
- agmatinium(2+) + Water -> N-Carbamoylputrescine + Ammonium in the cytosol. Agmantine deiminase (EC 3.5.3.12), encoded by ERR1022396.contigs.RAST.CDS.3593.
- agmatinium(2+) + Water -> Putrescine + Urea in the cytosol. agmatinase (EC 3.5.3.11), no gene assigned.
- 2-Oxoglutarate + erythro-4-hydroxy-L-glutamate(1-) -> 4-hydroxy-2-oxoglutarate(2-) + L-glutamate in the cytosol. L-Erythro-4-Hydroxyglutamate:2-Oxoglutarate Aminotransferase (EC 2.6.1.1), encoded by ERR1022396.contigs.RAST.CDS.4021 or ERR1022396.contigs.RAST.CDS.166 or ERR1022396.contigs.RAST.CDS.2380 or ERR1022396.contigs.RAST.CDS.2076.
- 4-hydroxy-2-oxoglutarate(2-) <-> glyoxylate + Pyruvate in the cytosol. 2-dehydro-3-deoxy-phosphogluconate aldolase (EC 4.1.2.14), encoded by ERR1022396.contigs.RAST.CDS.347 and ERR1022396.contigs.RAST.CDS.347.
- 5-Methylthioadenosine + Water -> 5-Methylthio-D-ribose + Adenine in the cytosol. methylthioadenosine nucleosidase (EC 3.2.2.16), encoded by ERR1022396.contigs.RAST.CDS.1425 and ERR1022396.contigs.RAST.CDS.1425.
- Nicotinamide adenine dinucleotide phosphate + L-proline <-> 1-Pyrroline-5-carboxylate + 2 proton + Nicotinamide adenine dinucleotide phosphate - reduced in the cytosol. L-ProlineNADP+ 5-oxidoreductase (EC 1.5.1.2), encoded by ERR1022396.contigs.RAST.CDS.3410.
- Nicotinamide adenine dinucleotide + L-proline -> 1-Pyrroline-5-carboxylate + 2 proton + Nicotinamide adenine dinucleotide - reduced in the cytosol. L-ProlineNAD+ 5-Oxidoreductase (EC 1.5.1.2, 1.5.99.8), encoded by ERR1022396.contigs.RAST.CDS.3410.
- Flavin adenine dinucleotide oxidized + L-proline -> 1-Pyrroline-5-carboxylate + Flavin adenine dinucleotide reduced + proton in the cytosol. Proline Dehydrogenase (EC 1.5.-.-, 1.5.99.8), encoded by ERR1022396.contigs.RAST.CDS.2914.
- trans-4-hydroxy-L-proline + Flavin adenine dinucleotide oxidized <-> L-1-Pyrroline-3-hydroxy-5-carboxylate + Flavin adenine dinucleotide reduced + proton in the cytosol. Proline dehydrogenase (trans-4-Hydroxy-L-proline) (EC 1.5.99.8), encoded by ERR1022396.contigs.RAST.CDS.2914.
- Acetyl-CoA + Spermidine -> N(1)-acetylspermidinium(2+) + Coenzyme A + proton in the cytosol. Spermidine acetyltransferase (EC 2.3.1.57), encoded by ERR1022396.contigs.RAST.CDS.2078.
- Acetyl-CoA + Spermidine -> Coenzyme A + proton + N(8)-acetylspermidinium(2+) in the cytosol. Spermidine acetyltransferase (N8) (EC 2.3.1.57, 2.6.1.29), encoded by ERR1022396.contigs.RAST.CDS.2078.